Pathway: Biosynthesis of siderophore group nonribosomal peptides - Paracoccus aminophilus
KEGG pathway pami01053
Organism: Paracoccus aminophilus (Prokaryotes > Bacteria > Alphaproteobacteria > Paracoccus)
The steps and any description are KEGG's general ones. This genome's genes are matched to them by orthology.
Class: Metabolism > Metabolism of terpenoids and polyketides

Reactions:
2,3-Dihydroxybenzoate => Enterochelin. 6 ATP + 3 2,3-Dihydroxybenzoate + 3 L-Serine <=> Enterochelin + 6 AMP + 6 Diphosphate (R07644, EC 6.3.2.14). Catalysed by enterobactin synthetase component D / holo-[acyl-carrier protein] synthase: JCM7686_2112.
Isochorismate => Salicylate. Isochorismate <=> Salicylate + Pyruvate (R06602, EC 4.2.99.21). Catalysed by isochorismate pyruvate lyase: JCM7686_0480.
